Transport, Inner Membrane in Thermoproteus tenax Kra 1
Subsystem of KBase model GCF_000253055.1, a genome-scale metabolic model of Thermoproteus tenax Kra 1. It holds 13 reactions and 22 genes.
The model file names no subsystems; reactions are grouped by the subsystem or pathway that their identifiers have in BiGG, VMH, KEGG or MetaCyc, so a group may be only a fragment of its pathway.

- H2O [cytosol] + ATP [cytosol] + Cbl [extracellular space] -> ADP [cytosol] + Phosphate [cytosol] + H+ [cytosol] + Cbl [cytosol]. Cob(1)alamin transport via ABC system (EC 3.6.3.33), encoded by TTX_RS08575.
- H2O [cytosol] + ATP [cytosol] + L-Leucine [extracellular space] -> ADP [cytosol] + Phosphate [cytosol] + H+ [cytosol] + L-Leucine [cytosol]. nonpolar-amino-acid-transporting ATPase (EC 3.6.3.22), encoded by (TTX_RS05515 and TTX_RS01950 and TTX_RS02385) or (TTX_RS05490 and TTX_RS05505) or (TTX_RS02375 and TTX_RS01960 and TTX_RS05500) or (TTX_RS05510 and TTX_RS02380) or (TTX_RS05495 and TTX_RS02370) or TTX_RS02365.
- H2O [cytosol] + ATP [cytosol] + Spermidine [extracellular space] -> ADP [cytosol] + Phosphate [cytosol] + H+ [cytosol] + Spermidine [cytosol]. spermidine transport via ABC system (EC 3.6.3.31), encoded by TTX_RS04135.
- H2O [cytosol] + ATP [cytosol] + Putrescine [extracellular space] -> ADP [cytosol] + Phosphate [cytosol] + H+ [cytosol] + Putrescine [cytosol]. putrescine transport via ABC system (EC 3.6.3.31), encoded by TTX_RS04135.
- H2O [cytosol] + ATP [cytosol] + L-Arabinose [extracellular space] -> ADP [cytosol] + Phosphate [cytosol] + H+ [cytosol] + L-Arabinose [cytosol]. L-arabinose transport via ABC system, encoded by TTX_RS00280 or glcV [TTX_RS05190].
- H2O [cytosol] + ATP [cytosol] + Amylotriose [extracellular space] -> ADP [cytosol] + Phosphate [cytosol] + H+ [cytosol] + Amylotriose [cytosol]. ATP phosphohydrolase (disaccharide-importing) (EC 3.6.3.18), encoded by TTX_RS08595 and glcV [TTX_RS05190] and TTX_RS08600 and TTX_RS08590.
- H2O [cytosol] + ATP [cytosol] + Maltose [extracellular space] -> ADP [cytosol] + Phosphate [cytosol] + H+ [cytosol] + Maltose [cytosol]. Maltose-ABC transport (EC 3.6.3.18, 3.6.3.19, 3.A.1.1.-), encoded by glcV [TTX_RS05190] or TTX_RS00280 or glcV [TTX_RS05190] or (TTX_RS08595 and TTX_RS08600 and TTX_RS08590).
- Mn2+ [extracellular space] + H+ [extracellular space] -> Mn2+ [cytosol] + H+ [cytosol]. manganese transport in via proton symport (EC 2.A.55.-.-), encoded by TTX_RS04430.
- H2O [cytosol] + ATP [cytosol] + Maltohexaose [extracellular space] -> ADP [cytosol] + Phosphate [cytosol] + H+ [cytosol] + Maltohexaose [cytosol]. maltohexaose transport via ABC system, encoded by TTX_RS08595 or TTX_RS08590 or glcV [TTX_RS05190] or TTX_RS08600.
- H2O [cytosol] + ATP [cytosol] + L-Isoleucine [extracellular space] -> ADP [cytosol] + Phosphate [cytosol] + H+ [cytosol] + L-Isoleucine [cytosol]. nonpolar-amino-acid-transporting ATPase (EC 3.6.3.22), encoded by (TTX_RS05515 and TTX_RS01950 and TTX_RS02385) or (TTX_RS05490 and TTX_RS05505) or (TTX_RS02375 and TTX_RS01960 and TTX_RS05500) or (TTX_RS05510 and TTX_RS02380) or (TTX_RS05495 and TTX_RS02370).
- H2O [cytosol] + ATP [cytosol] + L-Valine [extracellular space] -> ADP [cytosol] + Phosphate [cytosol] + H+ [cytosol] + L-Valine [cytosol]. nonpolar-amino-acid-transporting ATPase (EC 3.6.3.22), encoded by (TTX_RS05515 and TTX_RS01950 and TTX_RS02385) or (TTX_RS05490 and TTX_RS05505) or (TTX_RS02375 and TTX_RS01960 and TTX_RS05500) or (TTX_RS05510 and TTX_RS02380) or (TTX_RS05495 and TTX_RS02370).
- H2O [cytosol] + ATP [cytosol] + Thiamin [extracellular space] -> ADP [cytosol] + Phosphate [cytosol] + H+ [cytosol] + Thiamin [cytosol]. thiamine transport via ABC system (EC 7.6.2.p), encoded by TTX_RS00275.
- H2O [cytosol] + ATP [cytosol] + D-Glucose [extracellular space] -> ADP [cytosol] + Phosphate [cytosol] + D-Glucose [cytosol] + H+ [cytosol]. D-Glucose-ABC transport (EC 7.5.2.-), encoded by TTX_RS00280 or glcV [TTX_RS05190].